A KEGG organism pathway
Organism: Candidatus Andeanibacterium colombiense (Prokaryotes > Bacteria > Alphaproteobacteria > Andeanibacterium)
The steps and any description are KEGG's general ones. This genome's genes are matched to them by orthology.

## Genes
  P0Y56_13385: 16S ribosomal RNA [K01977]
  P0Y56_13400: 23S ribosomal RNA [K01980]
  rrf (P0Y56_13405): 5S ribosomal RNA [K01985]
  rpsA (P0Y56_03130): 30S ribosomal protein S1 [K02945]
  rpsB (P0Y56_00150): 30S ribosomal protein S2 [K02967]
  rpsC (P0Y56_03825): 30S ribosomal protein S3 [K02982]
  rpsD (P0Y56_02195): 30S ribosomal protein S4 [K02986]
  rpsE (P0Y56_03770): 30S ribosomal protein S5 [K02988]
  rpsF (P0Y56_02990): 30S ribosomal protein S6 [K02990]
  rpsG (P0Y56_03875): 30S ribosomal protein S7 [K02992]
  rpsH (P0Y56_03785): 30S ribosomal protein S8 [K02994]
  rpsI (P0Y56_10500): 30S ribosomal protein S9 [K02996]
  rpsJ (P0Y56_03860): 30S ribosomal protein S10 [K02946]
  rpsK (P0Y56_03730): 30S ribosomal protein S11 [K02948]
  rpsL (P0Y56_03880): 30S ribosomal protein S12 [K02950]
  rpsM (P0Y56_03735): 30S ribosomal protein S13 [K02952]
  rpsN (P0Y56_03790): 30S ribosomal protein S14 [K02954]
  rpsO (P0Y56_14495): 30S ribosomal protein S15 [K02956]
  rpsP (P0Y56_03090): 30S ribosomal protein S16 [K02959]
  rpsQ (P0Y56_03810): 30S ribosomal protein S17 [K02961]
  rpsR (P0Y56_02995): 30S ribosomal protein S18 [K02963]
  rpsS (P0Y56_03835): 30S ribosomal protein S19 [K02965]
  rpsT (P0Y56_08240): 30S ribosomal protein S20 [K02968]
  rpsU (P0Y56_07425): 30S ribosomal protein S21 [K02970]
  rplA (P0Y56_12815): 50S ribosomal protein L1 [K02863]
  rplB (P0Y56_03840): 50S ribosomal protein L2 [K02886]
  rplC (P0Y56_03855): 50S ribosomal protein L3 [K02906]
  rplD (P0Y56_03850): 50S ribosomal protein L4 [K02926]
  rplE (P0Y56_03795): 50S ribosomal protein L5 [K02931]
  rplF (P0Y56_03780): 50S ribosomal protein L6 [K02933]
  rplI (P0Y56_03000): 50S ribosomal protein L9 [K02939]
  rplJ (P0Y56_11790): 50S ribosomal protein L10 [K02864]
  rplK (P0Y56_12810): 50S ribosomal protein L11 [K02867]
  rplL (P0Y56_11785): 50S ribosomal protein L7/L12 [K02935]
  rplM (P0Y56_10495): 50S ribosomal protein L13 [K02871]
  rplN (P0Y56_03805): 50S ribosomal protein L14 [K02874]
  rplO (P0Y56_03750): 50S ribosomal protein L15 [K02876]
  rplP (P0Y56_03820): 50S ribosomal protein L16 [K02878]
  rplQ (P0Y56_03695): 50S ribosomal protein L17 [K02879]
  rplR (P0Y56_03775): 50S ribosomal protein L18 [K02881]
  rplS (P0Y56_03065): 50S ribosomal protein L19 [K02884]
  rplT (P0Y56_11480): 50S ribosomal protein L20 [K02887]
  rplU (P0Y56_04415): 50S ribosomal protein L21 [K02888]
  rplV (P0Y56_03830): 50S ribosomal protein L22 [K02890]
  P0Y56_03845: 50S ribosomal protein L23 [K02892]
  rplX (P0Y56_03800): 50S ribosomal protein L24 [K02895]
  P0Y56_01935: 50S ribosomal protein L25/general stress protein Ctc [K02897]
  rpmA (P0Y56_04410): 50S ribosomal protein L27 [K02899]
  rpmB (P0Y56_10365): 50S ribosomal protein L28 [K02902]
  rpmC (P0Y56_03815): 50S ribosomal protein L29 [K02904]
  rpmD (P0Y56_03765): 50S ribosomal protein L30 [K02907]
  rpmE (P0Y56_00205): 50S ribosomal protein L31 [K02909]
  rpmF (P0Y56_04625): 50S ribosomal protein L32 [K02911]
  rpmG (P0Y56_09650): 50S ribosomal protein L33 [K02913]
  rpmH (P0Y56_12335): 50S ribosomal protein L34 [K02914]
  rpmI (P0Y56_11485): 50S ribosomal protein L35 [K02916]
  ykgO (P0Y56_12305): type [K02919]

Name of this pathway: Ribosome - Candidatus Andeanibacterium colombiense
KEGG pathway acob03010
Class: Genetic Information Processing > Translation
